ENO1
Organism: Homo sapiens
Evidence: text mining, prediction, high-throughput screens or automatic expansion of pathway diagrams; not curated as such by hand
Identifier: P06733
Protein name: Alpha-enolase

Text-mined or predicted regulation:
- ATF1 (Cyclic AMP-dependent transcription factor ATF-1) induces transcription of ENO1 [GEREDB; PMID 15970516]
- CEBPA (CCAAT/enhancer-binding protein alpha) regulates transcription of ENO1 [PAZAR, DoRothEA confidence D; PMID 20219941]
- CREB1 (Cyclic AMP-responsive element-binding protein 1) induces transcription of ENO1 [GEREDB; PMID 15970516]
- CTCF (Transcriptional repressor CTCF) regulates transcription of ENO1 [PAZAR, DoRothEA confidence D; PMID 21795385]
- E2F4 (Transcription factor E2F4) regulates transcription of ENO1 [ARACNe-GTEx, PAZAR, DoRothEA confidence D; PMID 21247883]
- ESR1 (Estrogen receptor) regulates transcription of ENO1 [HTRIdb, PAZAR, DoRothEA confidence D; PMID 18414489]
- ESR2 (Estrogen receptor beta) regulates transcription of ENO1 [PAZAR, ReMap, DoRothEA confidence D; PMID 21235772]
- ETS1 (Protein C-ets-1) regulates transcription of ENO1 [PAZAR, DoRothEA confidence D; PMID 20019798]
- GATA2 (Endothelial transcription factor GATA-2) regulates transcription of ENO1 [PAZAR, DoRothEA confidence D; PMID 21808000]
- HNF4A (Hepatocyte nuclear factor 4-alpha) regulates transcription of ENO1 [PAZAR, DoRothEA confidence D; PMID 21646355]
- MITF (Microphthalmia-associated transcription factor) regulates transcription of ENO1 [PAZAR, DoRothEA confidence D; PMID 21258399]
- TAL1 (T-cell acute lymphocytic leukemia protein 1) regulates transcription of ENO1 [PAZAR, DoRothEA confidence D; PMID 21795385]
- Transcription factors without a cited paper, each regulates transcription of ENO1: ATF2, BACH1, E2F1, HBP1, SMAD5, TBP, TGIF2, USF2, ZBED1, ZHX1 [ReMap, DoRothEA confidence D]; BCL3, E2F6, FOSL1, MAX, NFYB, PBX3, TAF1 [ENCODE-proximal]; EGR1, FOXA1, FOXP1, GATA3, PRDM14, SPI1, STAT1, TFAP2C, ZNF263 [PAZAR, DoRothEA confidence D]; FOS [ENCODE-proximal, PAZAR, DoRothEA confidence D]
- Phosphorylation at Ser37 by RPS6KA4 [PhosphoNetworks]; STK17A [PhosphoNetworks]
- Phosphorylation at Tyr44 by YES1 [PhosphoNetworks]
- Phosphorylation at Thr100 by GRK5 [PhosphoNetworks]
- Phosphorylation at Ser254 by GRK5 [PhosphoNetworks]
- Phosphorylation at Ser419 by GRK5 [PhosphoNetworks]